Organism: Vibrio gazogenes DSM 21264 = NBRC 103151. Proteins placed by automatic annotation (unreviewed entries).

Other members. Genes: SAMN02745781_03507 (A0A1M5FK30), SAMN02745781_03677 (A0A1M5G5E4)

Pathway: alginate biosynthesis (glycan biosynthesis) in Vibrio gazogenes DSM 21264 = NBRC 103151.
